A KEGG organism pathway
Organism: Hermetia illucens (black soldier fly) (Eukaryotes > Animals > Insects > Diptera)
Genes are placed on KEGG's reference pathway by orthology. The organism may not use every step.

[Reaction sequence 1 (genes listed for only part of it)]
(1) L-Lysine => N6-(L-1,3-Dicarboxypropyl)-L-lysine. N6-(L-1,3-Dicarboxypropyl)-L-lysine + NADP+ + H2O <=> L-Lysine + 2-Oxoglutarate + NADPH + H+ (R00716, EC 1.5.1.8). Catalysed by alpha-aminoadipic semialdehyde synthase: LKRSDH (119661555).
(2) N6-(L-1,3-Dicarboxypropyl)-L-lysine <=> L-2-Aminoadipate 6-semialdehyde. N6-(L-1,3-Dicarboxypropyl)-L-lysine + NAD+ + H2O <=> L-Glutamate + L-2-Aminoadipate 6-semialdehyde + NADH + H+ (R02313, EC 1.5.1.9). Catalysed by alpha-aminoadipic semialdehyde synthase: LKRSDH.
(3) L-2-Aminoadipate 6-semialdehyde => L-2-Aminoadipate. L-2-Aminoadipate 6-semialdehyde + NAD+ + H2O <=> L-2-Aminoadipate + NADH + H+ (R03102, EC 1.2.1.31). Catalysed by aldehyde dehydrogenase family 7 member A1: 119657503. Alternatively: L-2-Aminoadipate 6-semialdehyde + NADP+ + H2O <=> L-2-Aminoadipate + NADPH + H+ (R03103, EC 1.2.1.31). Catalysed by aldehyde dehydrogenase family 7 member A1: 119657503.
(4) L-2-Aminoadipate <=> 2-Oxoadipate. Reaction R01939. No gene is listed for this step.
(5) 2-Oxoadipate + Enzyme N6-(lipoyl)lysine => [Dihydrolipoyllysine-residue succinyltransferase] S-glutaryldihydrolipoyllysine. 2-Oxoadipate + Enzyme N6-(lipoyl)lysine <=> [Dihydrolipoyllysine-residue succinyltransferase] S-glutaryldihydrolipoyllysine + CO2 (R01940, EC 1.2.4.-). Catalysed by 2-oxoadipate dehydrogenase E1 component: 119658597. Alternatively: 2-Oxoadipate + Thiamin diphosphate <=> 4-Carboxy-1-hydroxybutyryl-ThPP + CO2 (R13166, EC 1.2.4.-). Catalysed by 2-oxoadipate dehydrogenase E1 component: 119658597. Then: 4-Carboxy-1-hydroxybutyryl-ThPP + Enzyme N6-(lipoyl)lysine <=> [Dihydrolipoyllysine-residue succinyltransferase] S-glutaryldihydrolipoyllysine + Thiamin diphosphate (R13167, EC 1.2.4.-). Catalysed by 2-oxoadipate dehydrogenase E1 component: 119658597.
(6) [Dihydrolipoyllysine-residue succinyltransferase] S-glutaryldihydrolipoyllysine => Glutaryl-CoA. Glutaryl-CoA + Enzyme N6-(dihydrolipoyl)lysine <=> CoA + [Dihydrolipoyllysine-residue succinyltransferase] S-glutaryldihydrolipoyllysine (R02571, EC 2.3.1.61). Catalysed by 2-oxoglutarate dehydrogenase E2 component (dihydrolipoamide succinyltransferase): 119658767.
Alternative to steps 5-6: 2-Oxoadipate => Glutaryl-CoA. 2-Oxoadipate + CoA + NAD+ <=> Glutaryl-CoA + CO2 + NADH + H+ (R01933, EC 1.2.1.-). Catalysed by dihydrolipoyl dehydrogenase: 119648397; 2-oxoglutarate dehydrogenase E2 component (dihydrolipoamide succinyltransferase): 119658767; 2-oxoadipate dehydrogenase E1 component: 119658597.
(7) New starting compound: Enzyme N6-(dihydrolipoyl)lysine => Enzyme N6-(lipoyl)lysine. Enzyme N6-(dihydrolipoyl)lysine + NAD+ <=> Enzyme N6-(lipoyl)lysine + NADH + H+ (R07618, EC 1.8.1.4). Catalysed by dihydrolipoyl dehydrogenase: 119648397.
(8) From the product of step 6: Glutaryl-CoA => Crotonoyl-CoA. Glutaryl-CoA + Electron-transferring flavoprotein <=> Crotonoyl-CoA + Reduced electron-transferring flavoprotein + CO2 (R02488, EC 1.3.8.6). Catalysed by glutaryl-CoA dehydrogenase: 119657777.
(9) Crotonoyl-CoA => (S)-3-Hydroxybutanoyl-CoA. (S)-3-Hydroxybutanoyl-CoA <=> Crotonoyl-CoA + H2O (R03026, EC 4.2.1.17). Catalysed by enoyl-CoA hydratase: Echs1 (119654997); enoyl-CoA hydratase / long-chain 3-hydroxyacyl-CoA dehydrogenase: Mtpalpha (119650780).
(10) (S)-3-Hydroxybutanoyl-CoA <=> Acetoacetyl-CoA. (S)-3-Hydroxybutanoyl-CoA + NAD+ <=> Acetoacetyl-CoA + NADH + H+ (R01975, EC 1.1.1.35). Catalysed by 3-hydroxyacyl-CoA dehydrogenase: 119653729.

[Further reactions]
Acetoacetyl-CoA => Acetyl-CoA. 2 Acetyl-CoA <=> CoA + Acetoacetyl-CoA (R00238, EC 2.3.1.9). Catalysed by acetyl-CoA C-acetyltransferase: Acat2 (119649954), Acat1 (119654848).
Protein lysine => Procollagen 5-hydroxy-L-lysine. Protein lysine + 2-Oxoglutarate + Oxygen <=> Procollagen 5-hydroxy-L-lysine + Succinate + CO2 (R03376, EC 1.14.11.4). Catalysed by procollagen-lysine,2-oxoglutarate 5-dioxygenase, invertebrate: Plod (119648968).
Procollagen 5-hydroxy-L-lysine => 5-(D-Galactosyloxy)-L-lysine-procollagen. UDP-alpha-D-galactose + Procollagen 5-hydroxy-L-lysine <=> UDP + 5-(D-Galactosyloxy)-L-lysine-procollagen (R03380, EC 2.4.1.50). Catalysed by collagen beta-1,O-galactosyltransferase: 119648937.
L-Hydroxylysine => 5-Phosphooxy-L-lysine. GTP + L-Hydroxylysine <=> GDP + 5-Phosphooxy-L-lysine (R03378, EC 2.7.1.81). Catalysed by hydroxylysine kinase: 119661386.
Protein lysine => Protein N6-methyl-L-lysine. Protein lysine + S-Adenosyl-L-methionine <=> Protein N6-methyl-L-lysine + S-Adenosyl-L-homocysteine (R03875, EC 2.1.1.354, 2.1.1.355, 2.1.1.356, 2.1.1.357, 2.1.1.367, 2.1.1.60). Catalysed by [histone H3]-lysine9 N-methyltransferase (ecotropic virus integration site 1 protein): 119646135; [histone H3]-lysine9 N-trimethyltransferase SUV39H: Su(var)3-9 (119660597); [histone H3]-lysine9 N-trimethyltransferase EHMT: G9a (119654640); [histone H3]-lysine4 N-trimethyltransferase SETD1: Set1 (119658681); [histone H3]-lysine36 N-dimethyltransferase NSD2: NSD (119652679); [histone H3]-lysine4/36 N-trimethyltransferase SMYD: Smyd3 (119655829); [histone H3]-lysine27 N-trimethyltransferase EZH2: E(z) (119648857); [histone H3]-lysine36 N-dimethyltransferase SETMAR: 119647174, 119650444, 119650974, 119651091, 119653955, 119658203; calmodulin-lysine N-methyltransferase: 119653513.
Protein N6-methyl-L-lysine => Protein N6,N6-dimethyl-L-lysine. S-Adenosyl-L-methionine + Protein N6-methyl-L-lysine <=> S-Adenosyl-L-homocysteine + Protein N6,N6-dimethyl-L-lysine (R04866, EC 2.1.1.354, 2.1.1.355, 2.1.1.356, 2.1.1.357, 2.1.1.60). Catalysed by [histone H3]-lysine9 N-trimethyltransferase SUV39H: Su(var)3-9; [histone H3]-lysine9 N-trimethyltransferase EHMT: G9a; [histone H3]-lysine4 N-trimethyltransferase SETD1: Set1; [histone H3]-lysine36 N-dimethyltransferase NSD2: NSD; [histone H3]-lysine4/36 N-trimethyltransferase SMYD: Smyd3; [histone H3]-lysine27 N-trimethyltransferase EZH2: E(z); [histone H3]-lysine36 N-dimethyltransferase SETMAR: 119647174, 119650444, 119650974, 119651091, 119653955, 119658203; calmodulin-lysine N-methyltransferase: 119653513.
Protein N6,N6-dimethyl-L-lysine => Protein N6,N6,N6-trimethyl-L-lysine. S-Adenosyl-L-methionine + Protein N6,N6-dimethyl-L-lysine <=> S-Adenosyl-L-homocysteine + Protein N6,N6,N6-trimethyl-L-lysine (R04867, EC 2.1.1.354, 2.1.1.355, 2.1.1.356, 2.1.1.366, 2.1.1.60). Catalysed by [histone H3]-lysine9 N-trimethyltransferase SUV39H: Su(var)3-9; [histone H3]-lysine9 N-trimethyltransferase EHMT: G9a; [histone H3]-N6,N6-dimethyl-lysine9 N-methyltransferase: egg (119647111); [histone H3]-lysine4 N-trimethyltransferase SETD1: Set1; [histone H3]-lysine36 N-dimethyltransferase NSD2: NSD; [histone H3]-lysine4/36 N-trimethyltransferase SMYD: Smyd3; [histone H3]-lysine27 N-trimethyltransferase EZH2: E(z); calmodulin-lysine N-methyltransferase: 119653513.
4-Trimethylammoniobutanal => 4-Trimethylammoniobutanoate. 4-Trimethylammoniobutanal + NAD+ + H2O <=> 4-Trimethylammoniobutanoate + NADH + H+ (R03283, EC 1.2.1.3). Catalysed by aldehyde dehydrogenase (NAD+): Aldh (119653748), 119658905, 119658906, 119659499, 119659862, 119660003, 119660009; aldehyde dehydrogenase family 7 member A1: 119657503.
4-Trimethylammoniobutanoate => Carnitine. 4-Trimethylammoniobutanoate + 2-Oxoglutarate + Oxygen <=> Carnitine + Succinate + CO2 (R02397, EC 1.14.11.1). Catalysed by gamma-butyrobetaine dioxygenase: 119646960.

Name of this pathway: Lysine degradation - Hermetia illucens (black soldier fly)
KEGG pathway his00310
Class: Metabolism > Amino acid metabolism
